L-isoleucine biosynthesis in Pseudoscardovia suis

Class: Amino-acid biosynthesis. Proteins placed by automatic annotation (unreviewed entries).

Sub-pathway: L-isoleucine from 2-oxobutanoate
Step 1 of 4: acetolactate synthase (EC 2.2.1.6). Genes: PSSU_1226 (A0A261EUG5), PSSU_1227 (A0A261EUL2)
  2 pyruvate + H(+) = (2S)-2-acetolactate + CO2 [RHEA:25249]
Step 2 of 4: ketol-acid reductoisomerase (NADP(+)) (EC 1.1.1.86); ketol-acid reductoisomerase [NAD(P)(+)] (EC 1.1.1.383). Genes: ilvC (PSSU_1050, A0A261EX57)
  (2R)-2,3-dihydroxy-3-methylbutanoate + NADP(+) = (2S)-2-acetolactate + NADPH + H(+) [RHEA:22068]
  (2R,3R)-2,3-dihydroxy-3-methylpentanoate + NADP(+) = (S)-2-ethyl-2-hydroxy-3-oxobutanoate + NADPH + H(+) [RHEA:13493]
Step 3 of 4: dihydroxy-acid dehydratase (EC 4.2.1.9). Genes: ilvD (PSSU_0534, A0A261F1V7)
  (2R,3R)-2,3-dihydroxy-3-methylpentanoate = (S)-3-methyl-2-oxopentanoate + H2O [RHEA:27694]
  (2R)-2,3-dihydroxy-3-methylbutanoate = 3-methyl-2-oxobutanoate + H2O [RHEA:24809]
Step 4 of 4: branched-chain-amino-acid transaminase (EC 2.6.1.42). Genes: PSSU_1311 (A0A261ERJ6)
  L-isoleucine + 2-oxoglutarate = (S)-3-methyl-2-oxopentanoate + L-glutamate [RHEA:24801]
  L-leucine + 2-oxoglutarate = 4-methyl-2-oxopentanoate + L-glutamate [RHEA:18321]
  L-valine + 2-oxoglutarate = 3-methyl-2-oxobutanoate + L-glutamate [RHEA:24813]
